EMBL GEMs Luteimonas tolerans UM1: Transport, Outer Membrane
Organism: Luteimonas tolerans UM1
22 reactions and 13 genes.
The model file names no subsystems; reactions are grouped by the subsystem or pathway that their identifiers have in BiGG, VMH, KEGG or MetaCyc, so a group may be only a fragment of its pathway.

1. 2-oxobutanoate transport via diffusion (extracellular to periplasm)
   2-Oxobutanoate [extracellular space] <-> 2-Oxobutanoate [periplasm]
   Genes: WP_083688333.1

2. 4-hydroxybenzaldehyde transport via diffusion (extracellular to periplasm)
   4-Hydroxybenzaldehyde [extracellular space] <-> 4-Hydroxybenzaldehyde [periplasm]
   Genes: WP_083688333.1

3. Arsenate transporter (extracellular to periplasm)
   Arsenate [extracellular space] <-> Arsenate [periplasm]
   Genes: WP_083688333.1

4. Benzaldehyde transport via diffusion (Extra-organism to periplasm)
   Benzaldehyde [periplasm] <-> Benzaldehyde [extracellular space]
   Genes: WP_083688333.1

5. Fatty acid (dodecanoate) transport via facilitated irreversible diffusion (extracellular to periplasm)
   Dodecanoate (n-C12:0) [extracellular space] -> Dodecanoate (n-C12:0) [periplasm]
   Genes: WP_076585570.1

6. Fe-enterobactin transport via ton system (extracellular)
   Fe-enterobactin [extracellular space] + H+ [periplasm] -> H+ [cytosol] + Fe-enterobactin [periplasm]
   Genes: (WP_076584667.1 and WP_076585283.1 and WP_076585835.1) or (WP_076584667.1 and WP_076586964.1 and WP_083688090.1 and WP_083688529.1) or (WP_076584667.1 and WP_083688090.1 and WP_083688519.1 and WP_083688529.1)

7. Guanine transport via diffusion (extracellular to periplasm)
   Guanine [extracellular space] <-> Guanine [periplasm]
   Genes: WP_083688333.1

8. Bicarbonate transport via diffusion (extracellular to periplasm)
   Bicarbonate [extracellular space] <-> Bicarbonate [periplasm]

9. Hexadecanoate transport via facilitated irreversible diffusion (extracellular to periplasm)
   Hexadecanoate (n-C16:0) [extracellular space] -> Hexadecanoate (n-C16:0) [periplasm]
   Genes: WP_076585570.1

10. Hexadecenoate transport via facilitated irreversible diffusion (extracellular to periplasm)
   Hexadecenoate (n-C16:1) [extracellular space] -> Hexadecenoate (n-C16:1) [periplasm]
   Genes: WP_076585570.1

11. KDO(2)-lipid IV A transport via vector (periplasm to extracellular)
   KDO(2)-lipid IV(A) [periplasm] -> KDO(2)-lipid IV(A) [extracellular space]

12. Octadecanoate transport via facilitated irreversible diffusion (extracellular to periplasm)
   Octadecanoate (n-C18:0) [extracellular space] -> Octadecanoate (n-C18:0) [periplasm]
   Genes: WP_076585570.1

13. Octadecenoate (n-C18:1) transport via facilitated irreversible diffusion (extracellular to periplasm)
   Octadecenoate (n-C18:1) [extracellular space] -> Octadecenoate (n-C18:1) [periplasm]
   Genes: WP_076585570.1

14. Oxalate:Formate antiporter (extracellular to periplasm)
   Oxalate [extracellular space] <-> Oxalate [periplasm]
   Genes: WP_083688333.1

15. Salmochelin S4 Fe III transport via ton system extracellular
   H+ [periplasm] + Salmochelin-S4-Fe-III [extracellular space] -> H+ [cytosol] + Salmochelin-S4-Fe-III [periplasm]
   Genes: (WP_076584667.1 and WP_076584983.1 and WP_083688090.1 and WP_083688529.1) or (WP_076584667.1 and WP_076586964.1 and WP_083688090.1 and WP_083688529.1) or (WP_076584667.1 and WP_083688090.1 and WP_083688519.1 and WP_083688529.1)

16. Toluene  outer membrane porin transport
   Toluene [extracellular space] <-> Toluene [periplasm]
   Genes: WP_083688333.1

17. Tetradecanoate transport via facilitated irreversible diffusion (extracellular to periplasm)
   Tetradecanoate (n-C14:0) [extracellular space] -> Tetradecanoate (n-C14:0) [periplasm]
   Genes: WP_076585570.1

18. Tetradecenoate transport via facilitated irreversible diffusion (extracellular to periplasm)
   Tetradecenoate (n-C14:1) [extracellular space] -> Tetradecenoate (n-C14:1) [periplasm]
   Genes: WP_076585570.1

19. Novobiocin transport via diffusion (extracellular to periplasm)
   Novobiocin [extracellular space] <-> Novobiocin [periplasm]
   Genes: none (spontaneous)

20. Novobiocin transport via TolC system
   H+ [periplasm] + Novobiocin [periplasm] -> H+ [cytosol] + Novobiocin [extracellular space]
   Genes: WP_076585691.1 and WP_076585693.1 and WP_076587140.1

21. Rifampin transport via diffusion (extracellular to periplasm)
   Rifampin [extracellular space] <-> Rifampin [periplasm]
   Genes: none (spontaneous)

22. Rifampin transport via TolC system
   H+ [periplasm] + Rifampin [periplasm] -> H+ [cytosol] + Rifampin [extracellular space]
   Genes: WP_076585691.1 and WP_076585693.1 and WP_076587140.1